Organism: Ananas comosus
Source: MapMan bin assignment (PLAZA 5.0)

Subgroup 1 (3):
Aco023191, Aco002462, Aco021322

SMU complex (2):
- Aco007329
- LOC109719087 (suppressor of mec-8 and unc-52 protein homolog 2)

Subgroup 3 (2):
- Aco015598
- Aco022513

Subgroup 4 (2):
- LOC109725628 (serine/arginine-rich splicing factor RSZ21-like)
- Aco011601

Subgroup 5 (1):
Aco001506

Subgroup 6 (3):
Aco009430, Aco023403, LOC109709808

Subgroup 7 (2):
Aco006088, Aco001088

Regulatory kinase (1):
LOC109711783

Subgroup 9 (1):
- LOC109715578 (pre-mRNA-splicing factor SLU7)

MapMan bin: RNA processing > pre-mRNA splicing > spliceosome-associated non-snRNP factor activities
Identifier: 16.2.6
Parent bin: RNA processing > pre-mRNA splicing
Child terms with annotated genes: RNA processing > pre-mRNA splicing > spliceosome-associated non-snRNP factor activities > splicing factor (SR30/34) (3); RNA processing > pre-mRNA splicing > spliceosome-associated non-snRNP factor activities > SMU splicing factor complex (2); RNA processing > pre-mRNA splicing > spliceosome-associated non-snRNP factor activities > splicing factor (RS31/40/41) (2); RNA processing > pre-mRNA splicing > spliceosome-associated non-snRNP factor activities > splicing factor (RSZ21/22) (2); RNA processing > pre-mRNA splicing > spliceosome-associated non-snRNP factor activities > splicing factor (RSZ32/33) (1); RNA processing > pre-mRNA splicing > spliceosome-associated non-snRNP factor activities > splicing factor (NSR) (3); RNA processing > pre-mRNA splicing > spliceosome-associated non-snRNP factor activities > splicing factor (PTB) (2); RNA processing > pre-mRNA splicing > spliceosome-associated non-snRNP factor activities > splicing regulatory kinase (PRP4K) (1); RNA processing > pre-mRNA splicing > spliceosome-associated non-snRNP factor activities > splicing factor (SLU7) (1)
